IMP biosynthesis via de novo pathway in Thalassiosira oceanica

Class: Purine metabolism. Proteins placed by automatic annotation (unreviewed entries).

Sub-pathway: 5-amino-1-(5-phospho-D-ribosyl)imidazole from N(2)-formyl-N(1)-(5-phospho-D-ribosyl)glycinamide
Step 1 of 2: phosphoribosylformylglycinamidine synthase (EC 6.3.5.3). Genes: THAOC_29768 (K0RWG2)
  N(2)-formyl-N(1)-(5-phospho-beta-D-ribosyl)glycinamide + L-glutamine + ATP + H2O = 2-formamido-N(1)-(5-O-phospho-beta-D-ribosyl)acetamidine + L-glutamate + ADP + phosphate + H(+) [RHEA:17129]
Step 2 of 2: phosphoribosylformylglycinamidine cyclo-ligase (EC 6.3.3.1). Genes: THAOC_13304 (K0SI10)
  2-formamido-N(1)-(5-O-phospho-beta-D-ribosyl)acetamidine + ATP = 5-amino-1-(5-phospho-beta-D-ribosyl)imidazole + ADP + phosphate + H(+) [RHEA:23032]

Sub-pathway: 5-amino-1-(5-phospho-D-ribosyl)imidazole-4-carboxamide from 5-amino-1-(5-phospho-D-ribosyl)imidazole-4-carboxylate
Step 2 of 2: adenylosuccinate lyase (EC 4.3.2.2). Genes: THAOC_10587 (K0SPP0)
  N(6)-(1,2-dicarboxyethyl)-AMP = fumarate + AMP [RHEA:16853]
  (2S)-2-[5-amino-1-(5-phospho-beta-D-ribosyl)imidazole-4-carboxamido]succinate = 5-amino-1-(5-phospho-beta-D-ribosyl)imidazole-4-carboxamide + fumarate [RHEA:23920]

Not placed at a step:
Other members. Genes: THAOC_30460 (K0RBF6), THAOC_22367 (K0RX91), THAOC_19984 (K0S4K9), THAOC_22893 (K0SER5), THAOC_10180 (K0TDK3), THAOC_01087 (K0TJ36)
